Organism: Kordiimonas lacus. Proteins placed by automatic annotation (unreviewed entries).

Sub-pathway: AMP from ADP
Step 1 of 1: adenylate kinase (EC 2.7.4.3). Genes: adk (SAMN04488071_2588, A0A1G7C0G8)
  AMP + ATP = 2 ADP [RHEA:12973]

Sub-pathway: AMP from adenine
Step 1 of 1: adenine phosphoribosyltransferase (EC 2.4.2.7). Genes: apt (SAMN04488071_1973, A0A1G6ZUY2)
  AMP + diphosphate = 5-phospho-alpha-D-ribose 1-diphosphate + adenine [RHEA:16609]

Pathway: AMP biosynthesis via salvage pathway (purine metabolism) in Kordiimonas lacus.
